# Cell division > meiotic recombination > meiotic crossover > class I interference-sensitive crossover pathway > MutS-gamma Holliday junction stabilizing heterodimer

Organism: Chenopodium quinoa
Source: MapMan bin assignment (MapMan store resource 546)

Cell division > meiotic recombination > meiotic crossover > class I interference-sensitive crossover pathway > MutS-gamma Holliday junction stabilizing heterodimer > component MSH4 (2):
- aur62007105-ra
- aur62019968-ra

Cell division > meiotic recombination > meiotic crossover > class I interference-sensitive crossover pathway > MutS-gamma Holliday junction stabilizing heterodimer > component MSH5 (2):
aur62015808-ra aur62020409-ra

Identifier: 13.3.5.1.3
Parent bin: Cell division > meiotic recombination > meiotic crossover > class I interference-sensitive crossover pathway
Child terms with annotated genes: Cell division > meiotic recombination > meiotic crossover > class I interference-sensitive crossover pathway > MutS-gamma Holliday junction stabilizing heterodimer > component MSH4 (2); Cell division > meiotic recombination > meiotic crossover > class I interference-sensitive crossover pathway > MutS-gamma Holliday junction stabilizing heterodimer > component MSH5 (2)
